One subsystem of EMBL GEMs Acidithiobacillus ferrivorans SS3, a genome-scale metabolic model of Acidithiobacillus ferrivorans SS3: 129 reactions and 114 genes.
The model file names no subsystems; reactions are grouped by the subsystem or pathway that their identifiers have in BiGG, VMH, KEGG or MetaCyc, so a group may be only a fragment of its pathway.

1. 4-amino-4-deoxychorismate synthase, EC 2.6.1.85
   Chorismate + L-Glutamine -> 4-amino-4-deoxychorismate + L-Glutamate  (cytosol)
   Genes: WP_014027685.1 and WP_014029624.1

2. 4-aminobenzoate synthase, EC 4.1.3.38
   4-amino-4-deoxychorismate -> 4-Aminobenzoate + H+ + Pyruvate  (cytosol)
   Genes: WP_014028854.1 or WP_041650681.1

3. Dihydropteroate synthase, EC 2.5.1.15
   4-Aminobenzoate + 6-hydroxymethyl-dihydropterin pyrophosphate -> Dihydropteroate + Diphosphate  (cytosol)
   Genes: WP_014029895.1

4. Dihydrofolate synthase, EC 6.3.2.17
   ATP + Dihydropteroate + L-Glutamate -> ADP + 7,8-Dihydrofolate + H+ + Phosphate  (cytosol)
   Genes: WP_014029560.1

5. Dihydrofolate reductase, EC 1.5.1.3
   7,8-Dihydrofolate + H+ + Nicotinamide adenine dinucleotide phosphate - reduced <-> Nicotinamide adenine dinucleotide phosphate + 5,6,7,8-Tetrahydrofolate  (cytosol)

6. 1-deoxy-D-xylulose 5-phosphate synthase, EC 2.2.1.7
   Glyceraldehyde 3-phosphate + H+ + Pyruvate -> CO2 + 1-deoxy-D-xylulose 5-phosphate  (cytosol)
   Genes: WP_014029089.1

7. 1-deoxy-D-xylulose reductoisomerase, EC 1.1.1.267
   1-deoxy-D-xylulose 5-phosphate + H+ + Nicotinamide adenine dinucleotide phosphate - reduced -> 2-C-methyl-D-erythritol 4-phosphate + Nicotinamide adenine dinucleotide phosphate  (cytosol)
   Genes: WP_014028714.1

8. 2-C-methyl-D-erythritol 4-phosphate cytidylyltransferase, EC 2.7.7.60
   2-C-methyl-D-erythritol 4-phosphate + CTP + H+ -> 4-(cytidine 5'-diphospho)-2-C-methyl-D-erythritol + Diphosphate  (cytosol)
   Genes: WP_014029992.1

9. 4-(cytidine 5'-diphospho)-2-C-methyl-D-erythritol kinase, EC 2.7.1.148
   4-(cytidine 5'-diphospho)-2-C-methyl-D-erythritol + ATP -> 2-phospho-4-(cytidine 5'-diphospho)-2-C-methyl-D-erythritol + ADP + H+  (cytosol)
   Genes: WP_014028020.1

10. 2-C-methyl-D-erythritol 2,4-cyclodiphosphate synthase, EC 4.6.1.12
   2-phospho-4-(cytidine 5'-diphospho)-2-C-methyl-D-erythritol -> 2-C-methyl-D-erythritol 2,4-cyclodiphosphate + CMP  (cytosol)
   Genes: WP_014029991.1

11. 2C-methyl-D-erythritol 2,4 cyclodiphosphate dehydratase
   2-C-methyl-D-erythritol 2,4-cyclodiphosphate + Nicotinamide adenine dinucleotide - reduced -> 1-hydroxy-2-methyl-2-(E)-butenyl 4-diphosphate + H2O + Nicotinamide adenine dinucleotide  (cytosol)
   Genes: WP_014028914.1

12. 1-hydroxy-2-methyl-2-(E)-butenyl 4-diphosphate reductase (dmpp), EC 1.17.1.2
   H+ + 1-hydroxy-2-methyl-2-(E)-butenyl 4-diphosphate + Nicotinamide adenine dinucleotide - reduced -> Dimethylallyl diphosphate + H2O + Nicotinamide adenine dinucleotide  (cytosol)
   Genes: WP_014028802.1

13. Dimethylallyltranstransferase, EC 2.5.1.1
   Dimethylallyl diphosphate + Isopentenyl diphosphate -> Geranyl diphosphate + Diphosphate  (cytosol)
   Genes: WP_014029088.1

14. Geranyltranstransferase, EC 2.5.1.10
   Geranyl diphosphate + Isopentenyl diphosphate -> Farnesyl diphosphate + Diphosphate  (cytosol)
   Genes: WP_014029088.1 or WP_014029469.1

15. Heme O synthase, EC 2.5.1.-
   Farnesyl diphosphate + H2O + Protoheme -> Heme O + Diphosphate  (cytosol)
   Genes: WP_014028446.1

16. Octaprenyl pyrophosphate synthase, EC 2.5.1.90
   Farnesyl diphosphate + 5 Isopentenyl diphosphate -> All-trans-Octaprenyl diphosphate + 5 Diphosphate  (cytosol)
   Genes: WP_014027761.1

17. 1,4-dihydroxy-2-naphthoate octaprenyltransferase
   1,4-Dihydroxy-2-naphthoate + All-trans-Octaprenyl diphosphate -> 2-Demethylmenaquinone 8 + CO2 + H+ + Diphosphate  (cytosol)

18. S-adenosylmethione:2-demethylmenaquinone methyltransferase
   2-Demethylmenaquinone 8 + S-Adenosyl-L-methionine -> S-Adenosyl-L-homocysteine + H+ + Menaquinone 8  (cytosol)
   Genes: WP_014030061.1

19. L-aspartate oxidase
   L-Aspartate + Menaquinone 8 -> H+ + Iminoaspartate + Menaquinol 8  (cytosol)
   Genes: WP_014029150.1

20. Quinolinate synthase, EC 2.5.1.72
   Dihydroxyacetone phosphate + Iminoaspartate -> 2 H2O + Phosphate + Quinolinate  (cytosol)
   Genes: WP_014027657.1

21. Nicotinate-nucleotide diphosphorylase (carboxylating), EC 2.4.2.19
   2 H+ + 5-Phospho-alpha-D-ribose 1-diphosphate + Quinolinate -> CO2 + Nicotinate D-ribonucleotide + Diphosphate  (cytosol)
   Genes: WP_014028625.1 or WP_014029059.1

22. Hydroxybenzoate octaprenyltransferase, EC 2.5.1.39
   4-Hydroxybenzoate + All-trans-Octaprenyl diphosphate -> 3-Octaprenyl-4-hydroxybenzoate + Diphosphate  (cytosol)
   Genes: WP_014028406.1

23. Octaprenyl-hydroxybenzoate decarboxylase, EC 4.1.1.98
   3-Octaprenyl-4-hydroxybenzoate + H+ -> 2-Octaprenylphenol + CO2  (cytosol)
   Genes: WP_014029766.1

24. 2-Octaprenylphenol hydroxylase
   2-Octaprenylphenol + 0.5 O2 -> 2-Octaprenyl-6-hydroxyphenol  (cytosol)
   Genes: WP_014030046.1

25. Undecaprenyl diphosphate synthase, EC 2.5.1, 2.5.1.31, 2.5.1.
   Farnesyl diphosphate + 8 Isopentenyl diphosphate -> 8 Diphosphate + Undecaprenyl diphosphate  (cytosol)
   Genes: WP_014028712.1 or WP_014028741.1

26. 1-hydroxy-2-methyl-2-(E)-butenyl 4-diphosphate reductase (ipdp), EC 1.17.1.2
   H+ + 1-hydroxy-2-methyl-2-(E)-butenyl 4-diphosphate + Nicotinamide adenine dinucleotide - reduced -> H2O + Isopentenyl diphosphate + Nicotinamide adenine dinucleotide  (cytosol)
   Genes: WP_014027701.1 or WP_014028802.1

27. Pyridoxine 5'-phosphate synthase
   1-deoxy-D-xylulose 5-phosphate + Nicotinamide adenine dinucleotide + O-Phospho-4-hydroxy-L-threonine -> CO2 + H+ + 2 H2O + Nicotinamide adenine dinucleotide - reduced + Pyridoxine 5'-phosphate + Phosphate  (cytosol)
   Genes: WP_014029140.1 and WP_014030196.1

28. Pyridoxine 5'-phosphate oxidase, EC 1.4.3.5
   O2 + Pyridoxine 5'-phosphate -> Hydrogen peroxide + Pyridoxal 5'-phosphate  (cytosol)
   Genes: WP_014028439.1

29. D-alanine transaminase
   D-Alanine + Pyridoxal 5'-phosphate -> Pyridoxamine 5'-phosphate + Pyruvate  (cytosol)
   Genes: WP_014030056.1

30. Hypothetical enyme, EC 3.1.3.74
   H2O + Pyridoxamine 5'-phosphate -> Phosphate + Pyridoxamine  (cytosol)

31. Pyridoxamine 5'-phosphate oxidase, EC 1.4.3.5
   H2O + O2 + Pyridoxamine 5'-phosphate -> Hydrogen peroxide + Ammonium + Pyridoxal 5'-phosphate  (cytosol)
   Genes: WP_014028439.1

32. Alanine transaminase
   L-Alanine + Pyridoxal 5'-phosphate -> Pyridoxamine 5'-phosphate + Pyruvate  (cytosol)
   Genes: WP_014030056.1

33. Thiazole phosphate synthesis
   ATP + L-Cysteine + 1-deoxy-D-xylulose 5-phosphate + L-Tyrosine -> 4-Methyl-5-(2-phosphoethyl)-thiazole + L-Alanine + AMP + CO2 + H+ + H2O + Diphosphate + 4-Hydroxy-benzyl alcohol  (cytosol)
   Genes: WP_014029126.1 or WP_014029218.1

34. Thiamine-phosphate diphosphorylase, EC 2.5.1.3
   2-Methyl-4-amino-5-hydroxymethylpyrimidine diphosphate + 4-Methyl-5-(2-phosphoethyl)-thiazole + H+ -> Diphosphate + Thiamin monophosphate  (cytosol)
   Genes: WP_014030548.1

35. Thiamine-phosphate kinase, EC 2.7.4.16
   ATP + Thiamin monophosphate -> ADP + Thiamine diphosphate  (cytosol)
   Genes: WP_014029218.1

36. Thiamin pyrophosphatase, EC 3.6.1.15
   H2O + Thiamine diphosphate -> H+ + Phosphate + Thiamin monophosphate  (cytosol)
   Genes: WP_014028647.1

37. Thiazole phosphate synthesis
   ATP + Dehydroglycine + 1-deoxy-D-xylulose 5-phosphate + H+ + IscS with bound sulfur + Nicotinamide adenine dinucleotide phosphate - reduced -> 4-Methyl-5-(2-phosphoethyl)-thiazole + AMP + CO2 + 2 H2O + IscS sulfur acceptor protein + Nicotinamide adenine dinucleotide phosphate + Diphosphate  (cytosol)

38. ISC Cysteine desulfuration
   L-Cysteine + IscS sulfur acceptor protein -> L-Alanine + IscS with bound sulfur  (cytosol)
   Genes: WP_014027972.1 or WP_014028521.1 or WP_014029024.1

39. ISC [2Fe-2S] regeneration
   [2Fe-1S] desulfurated iron-sulfur cluster + IscS with bound sulfur + IscU scaffold protein -> 4 H+ + IscS sulfur acceptor protein + IscU with bound [2Fe-2S] cluster  (cytosol)
   Genes: (WP_014027972.1 and WP_014029025.1) or (WP_014028521.1 and WP_014028522.1) or (WP_014029024.1 and WP_014029025.1)

40. ISC [2Fe-2S] Synthesis II
   Flavin adenine dinucleotide reduced + 2 Fe2+ + 2 IscS with bound sulfur + IscU with bound [2Fe-2S] cluster -> Flavin adenine dinucleotide oxidized + 6 H+ + 2 IscS sulfur acceptor protein + IscU with two bound [2Fe-2S] clusters  (cytosol)
   Genes: (WP_014027972.1 and WP_014029025.1) or (WP_014029024.1 and WP_014029025.1) or (WP_014028521.1 and WP_014028522.1 and WP_014028636.1)

41. ISC [4Fe-4S] Reduction
   Flavin adenine dinucleotide reduced + 2 H+ + IscU with two bound [2Fe-2S] clusters -> Flavin adenine dinucleotide oxidized + IscU with bound [4Fe-4S] cluster  (cytosol)
   Genes: WP_014028522.1 or (WP_014027972.1 and WP_014029025.1) or (WP_014029024.1 and WP_014029025.1)

42. ISC [4Fe-4S] Transfer
   4 H+ + IscU with bound [4Fe-4S] cluster -> [4Fe-4S] iron-sulfur cluster + IscU scaffold protein  (cytosol)
   Genes: (WP_014027972.1 and WP_014029025.1) or (WP_014028522.1 and WP_014028523.1) or (WP_014029024.1 and WP_014029025.1)

43. Lipoate synthase
   [4Fe-4S] iron-sulfur cluster + 2 S-Adenosyl-L-methionine + H+ + Nicotinamide adenine dinucleotide + Octanoate (protein bound) -> [2Fe-2S] iron-sulfur cluster + 2 5'-Deoxyadenosine + 2 Fe2+ + Lipoate (protein bound) + 2 L-Methionine + Nicotinamide adenine dinucleotide - reduced  (cytosol)
   Genes: WP_014029845.1

44. Biotin synthase
   [2Fe-2S] iron-sulfur cluster + S-Adenosyl-L-methionine + Dethiobiotin -> [2Fe-1S] desulfurated iron-sulfur cluster + Biotin + 5'-Deoxyadenosine + H+ + L-Methionine  (cytosol)
   Genes: WP_014030086.1

45. Biotin synthase, EC 2.8.1.6
   Dethiobiotin + 2 Sulfur <-> Biotin + Hydrogen sulfide  (cytosol)

46. 5'-deoxyadenosine nuclosidase
   5'-Deoxyadenosine + H2O -> 5'-deoxyribose + Adenine  (cytosol)

47. Ferrochelatase, EC 4.99.1.1
   Fe2+ + Protoporphyrin -> 2 H+ + Protoheme  (cytosol)
   Genes: WP_014030182.1

48. Sirohydrochlorin ferrochelatase, EC 4.99.1.4
   Fe2+ + Sirohydrochlorin -> 3 H+ + Siroheme  (cytosol)
   Genes: WP_014029452.1 or WP_014029957.1

49. ISC [2Fe-2S] Transfer
   4 H+ + IscU with bound [2Fe-2S] cluster -> [2Fe-2S] iron-sulfur cluster + IscU scaffold protein  (cytosol)
   Genes: (WP_014027972.1 and WP_014029025.1) or (WP_014028522.1 and WP_014028523.1) or (WP_014029024.1 and WP_014029025.1)

50. MoaD sulfuration (nadh, assumed)
   IscS with bound sulfur + MoaD Protein with bound AMP + Nicotinamide adenine dinucleotide - reduced -> AMP + IscS sulfur acceptor protein + MoaD Protein with thiocarboxylate + Nicotinamide adenine dinucleotide  (cytosol)
   Genes: WP_014028521.1 and WP_014029175.1

51. Molybdopterin synthase
   Cyclic pyranopterin monophosphate + Cu2+ + 2 MoaD Protein with thiocarboxylate -> 5 H+ + 2 MoaD Protein with carboxylate + Molybdopterin  (cytosol)
   Genes: WP_014029174.1 and WP_014029175.1

52. Molybdopterin synthase sulfurylase
   ATP + H+ + MoaD Protein with carboxylate -> MoaD Protein with bound AMP + Diphosphate  (cytosol)
   Genes: WP_014028544.1 or WP_035195212.1

53. Molybdopterin adenylyltransferase, EC 2.7.7.75
   ATP + H+ + Molybdopterin -> Adenylated molybdopterin + Diphosphate  (cytosol)
   Genes: WP_014030494.1

54. Bis-molybdenum cofactor synthase
   Molybdenum cofactor + Adenylated molybdopterin -> AMP + Bis-molybdenum cofactor + Cu2+  (cytosol)
   Genes: WP_014029572.1

55. Bis-molybdopterin guanine dinucleotide synthase (single GDP)
   Bis-molybdenum cofactor + GTP + H+ -> Bis-molybdopterin mono-guanine dinucleotide + Diphosphate  (cytosol)
   Genes: WP_014029570.1 or WP_014029571.1 or (WP_014029570.1 and WP_014029571.1)

56. Bis-molybdopterin guanine dinucleotide synthase
   Bis-molybdopterin mono-guanine dinucleotide + GTP + H+ -> Bis-molybdopterin guanine dinucleotide + Diphosphate  (cytosol)
   Genes: WP_014029570.1 or WP_014029571.1 or (WP_014029570.1 and WP_014029571.1)

57. Molybdenum cofactor synthase
   2 H+ + Molybdate + Adenylated molybdopterin -> AMP + Cu2+ + H2O + Molybdenum cofactor  (cytosol)
   Genes: WP_014029572.1

58. Gamma-glutamylcysteine synthetase, EC 6.3.2.2
   ATP + L-Cysteine + L-Glutamate -> ADP + Gamma-L-Glutamyl-L-cysteine + H+ + Phosphate  (cytosol)

59. Glutathione synthetase, EC 6.3.2.3
   ATP + Gamma-L-Glutamyl-L-cysteine + Glycine -> ADP + Reduced glutathione + H+ + Phosphate  (cytosol)
   Genes: WP_014030384.1

60. Formaldehyde glutathione ligase (spontaneous), EC 4.4.1.22
   Formaldehyde + Reduced glutathione <-> Hydroxymethylglutathione  (cytosol)
   Genes: none (spontaneous)

61. Formaldehyde dehydrogenase, EC 1.1.1, 1.1.1.284
   Hydroxymethylglutathione + Nicotinamide adenine dinucleotide <-> S-Formylglutathione + H+ + Nicotinamide adenine dinucleotide - reduced  (cytosol)
   Genes: WP_014029657.1

62. S-Formylglutathione hydralase, EC 3.1.2.12
   S-Formylglutathione + H2O -> Formate + Reduced glutathione + H+  (cytosol)
   Genes: WP_014028174.1 or WP_014028533.1

63. Glutathione oxidoreductase, EC 1.8.1.7
   Oxidized glutathione + H+ + Nicotinamide adenine dinucleotide phosphate - reduced <-> 2 Reduced glutathione + Nicotinamide adenine dinucleotide phosphate  (cytosol)
   Genes: WP_014029996.1

64. Glutamyl-tRNA synthetase, EC 6.1.1.24
   ATP + L-Glutamate + TRNA (Glu) -> AMP + L-Glutamyl-tRNA(Glu) + Diphosphate  (cytosol)
   Genes: WP_014028096.1 or WP_014028513.1 or WP_014029219.1

65. Glutamyl-tRNA reductase, EC 1.2.1.70
   L-Glutamyl-tRNA(Glu) + H+ + Nicotinamide adenine dinucleotide phosphate - reduced -> L-Glutamate 1-semialdehyde + Nicotinamide adenine dinucleotide phosphate + TRNA (Glu)  (cytosol)
   Genes: WP_041648434.1

66. Glutamate-1-semialdehyde aminotransferase, EC 5.4.3.8
   L-Glutamate 1-semialdehyde <-> 5-Amino-4-oxopentanoate  (cytosol)
   Genes: WP_014030547.1

67. Porphobilinogen synthase, EC 4.2.1.24
   2 5-Amino-4-oxopentanoate -> H+ + 2 H2O + Porphobilinogen  (cytosol)
   Genes: WP_014030542.1

68. Hydroxymethylbilane synthase, EC 4.3.1.8
   H2O + 4 Porphobilinogen -> Hydroxymethylbilane + 4 Ammonium  (cytosol)
   Genes: WP_014030544.1

69. Uroporphyrinogen-III synthase, EC 4.2.1.75
   Hydroxymethylbilane -> H2O + Uroporphyrinogen III  (cytosol)
   Genes: WP_014029957.1 or WP_014030543.1

70. Uroporphyrinogen methyltransferase, EC 2.1.1.107
   2 S-Adenosyl-L-methionine + Uroporphyrinogen III -> 2 S-Adenosyl-L-homocysteine + Dihydrosirohydrochlorin + H+  (cytosol)
   Genes: WP_014029452.1 or WP_014029957.1

71. Sirohydrochlorin dehydrogenase (NAD), EC 1.3.1.76
   Dihydrosirohydrochlorin + Nicotinamide adenine dinucleotide -> H+ + Nicotinamide adenine dinucleotide - reduced + Sirohydrochlorin  (cytosol)
   Genes: WP_014029452.1 or WP_014029957.1

72. Uroporphyrinogen decarboxylase (uroporphyrinogen III), EC 4.1.1.37
   4 H+ + Uroporphyrinogen III -> 4 CO2 + Coproporphyrinogen III  (cytosol)
   Genes: WP_014029535.1

73. Coproporphyrinogen oxidase (O2 required), EC 1.3.3.3
   Coproporphyrinogen III + 2 H+ + O2 -> 2 CO2 + 2 H2O + Protoporphyrinogen IX  (cytosol)
   Genes: WP_014028493.1

74. Protoporphyrinogen oxidase (aerobic), EC 1.3.3.4
   1.5 O2 + Protoporphyrinogen IX -> 3 H2O + Protoporphyrin  (cytosol)
   Genes: WP_014028025.1

75. Oxygen Independent coproporphyrinogen-III oxidase, EC 1.3.99.22
   2 S-Adenosyl-L-methionine + Coproporphyrinogen III -> 2 CO2 + 2 5'-Deoxyadenosine + 2 L-Methionine + Protoporphyrinogen IX  (cytosol)
   Genes: WP_014027585.1 or WP_014029738.1

76. O-Phospho-4-hydroxy-L-threonine:2-oxoglutarate aminotransferase, EC 2.6.1.52
   L-Glutamate + 2-Oxo-3-hydroxy-4-phosphobutanoate <-> 2-Oxoglutarate + O-Phospho-4-hydroxy-L-threonine  (cytosol)
   Genes: WP_014028795.1

77. S-adenosylmethione:2-demthylmenaquinole methyltransferase (menaquinone 8), EC 2.1.1.163
   2-Demethylmenaquinol 8 + S-Adenosyl-L-methionine -> S-Adenosyl-L-homocysteine + H+ + Menaquinol 8  (cytosol)
   Genes: WP_014028044.1 or WP_014030061.1

78. 4-amino-2-methyl-5-phosphomethylpyrimidine synthetase
   5-amino-1-(5-phospho-D-ribosyl)imidazole + H2O -> 4-Amino-2-methyl-5-phosphomethylpyrimidine + 2 Formate + 4 H+  (cytosol)
   Genes: WP_014029189.1

79. Phosphomethylpyrimidine kinase, EC 2.7.4.7
   4-Amino-2-methyl-5-phosphomethylpyrimidine + ATP -> 2-Methyl-4-amino-5-hydroxymethylpyrimidine diphosphate + ADP  (cytosol)
   Genes: WP_014030548.1 or WP_041651415.1

80. 2-Methyl-4-amino-5-hydroxymethylpyrimidine diphosphatase
   2-Methyl-4-amino-5-hydroxymethylpyrimidine diphosphate + H2O -> 4-Amino-2-methyl-5-phosphomethylpyrimidine + H+ + Phosphate  (cytosol)
   Genes: WP_014028647.1

81. 4-amino-2-methyl-5-phosphomethylpyrimidine synthetase
   5-amino-1-(5-phospho-D-ribosyl)imidazole + H2O + Nicotinamide adenine dinucleotide -> 4-Amino-2-methyl-5-phosphomethylpyrimidine + 2 Formate + 3 H+ + Nicotinamide adenine dinucleotide - reduced  (cytosol)
   Genes: WP_014029189.1

82. Aspartate 1-decarboxylase, EC 4.1.1.15
   L-Aspartate + H+ -> Beta-Alanine + CO2  (cytosol)
   Genes: WP_014030403.1

83. Pantothenate synthase, EC 6.3.2.1
   Beta-Alanine + ATP + (R)-Pantoate -> AMP + H+ + (R)-Pantothenate + Diphosphate  (cytosol)
   Genes: WP_041649307.1

84. Pantothenate kinase, EC 2.7.1.33
   ATP + (R)-Pantothenate -> D-4'-Phosphopantothenate + ADP + H+  (cytosol)
   Genes: WP_014028158.1

85. L-aspartate oxidase
   L-Aspartate + Ubiquinone-8 -> H+ + Iminoaspartate + Ubiquinol-8  (cytosol)
   Genes: WP_014029150.1

86. L-aspartate oxidase, EC 1.5.99
   L-Aspartate + Fumarate -> H+ + Iminoaspartate + Succinate  (cytosol)
   Genes: WP_014029150.1

87. L-aspartate oxidase, EC 1.4.3.16
   L-Aspartate + O2 -> H+ + Hydrogen peroxide + Iminoaspartate  (cytosol)
   Genes: WP_014029150.1

88. Biotin synthase (ala-L producing)
   L-Cysteine + Dethiobiotin -> L-Alanine + Biotin + 2 H+  (cytosol)
   Genes: WP_014030086.1

89. Biotin synthase, EC 2.8.1.6
   S-Adenosyl-L-methionine + Dethiobiotin + Sulfur -> Biotin + 5'-Deoxyadenosine + H+ + L-Methionine  (cytosol)
   Genes: WP_014030086.1

90. Cyclic pyranopterin monophosphate synthase, EC 4.1.99.18
   GTP + H2O -> Cyclic pyranopterin monophosphate + Diphosphate  (cytosol)
   Genes: WP_014029824.1 and WP_014029829.1

91. 3,4-Dihydroxy-2-butanone-4-phosphate synthase, EC 4.1.99.12
   D-Ribulose 5-phosphate -> 3,4-dihydroxy-2-butanone 4-phosphate + Formate + H+  (cytosol)
   Genes: WP_014030052.1

92. Riboflavin synthase, EC 2.5.1.78
   4-(1-D-Ribitylamino)-5-aminouracil + 3,4-dihydroxy-2-butanone 4-phosphate -> 6,7-Dimethyl-8-(1-D-ribityl)lumazine + 2 H2O + Phosphate  (cytosol)
   Genes: WP_014030051.1

93. Riboflavin synthase, EC 2.5.1.9
   2 6,7-Dimethyl-8-(1-D-ribityl)lumazine -> 4-(1-D-Ribitylamino)-5-aminouracil + Riboflavin  (cytosol)
   Genes: WP_014030053.1

94. Riboflavin kinase, EC 2.7.1.26
   ATP + Riboflavin -> ADP + FMN + H+  (cytosol)
   Genes: WP_014029628.1

95. FMN adenylyltransferase, EC 2.7.7.2
   ATP + FMN + H+ -> Flavin adenine dinucleotide oxidized + Diphosphate  (cytosol)
   Genes: WP_014029628.1

96. FMN reductase, EC 1.5.1.42
   FMN + H+ + Nicotinamide adenine dinucleotide - reduced -> Reduced FMN + Nicotinamide adenine dinucleotide  (cytosol)
   Genes: WP_014028071.1

97. 1,4-dihydroxy-2-napthoyl-CoA synthase
   H+ + O-Succinylbenzoyl-CoA -> 1,4-dihydroxy-2-napthoyl-CoA + H2O  (cytosol)

98. 1,4-dihydroxy-2-napthoyl-CoA thioesterase
   1,4-dihydroxy-2-napthoyl-CoA + H2O -> Coenzyme A + 1,4-Dihydroxy-2-naphthoate + H+  (cytosol)
   Genes: WP_014027651.1

99. Erythrose 4-phosphate dehydrogenase, EC 1.2.1.72
   D-Erythrose 4-phosphate + H2O + Nicotinamide adenine dinucleotide <-> 4-Phospho-D-erythronate + 2 H+ + Nicotinamide adenine dinucleotide - reduced  (cytosol)
   Genes: WP_014027694.1

100. Erythronate 4-phosphate (4per) dehydrogenase, EC 1.1.1.290
   4-Phospho-D-erythronate + Nicotinamide adenine dinucleotide <-> H+ + Nicotinamide adenine dinucleotide - reduced + 2-Oxo-3-hydroxy-4-phosphobutanoate  (cytosol)

101. GDP diphosphokinase, EC 2.7.6.5
   ATP + GDP -> AMP + H+ + Guanosine 3',5'-bis(diphosphate)  (cytosol)
   Genes: WP_041651032.1

102. Guanosine-3',5'-bis(diphosphate) 3'-diphosphatase, EC 3.1.7.2
   H2O + Guanosine 3',5'-bis(diphosphate) -> GDP + Diphosphate  (cytosol)
   Genes: WP_041651032.1

103. GTP cyclohydrolase I, EC 3.5.4.16
   GTP + H2O -> 2-Amino-4-hydroxy-6-(erythro-1,2,3-trihydroxypropyl)dihydropteridine triphosphate + Formate + H+  (cytosol)
   Genes: WP_014028991.1 or WP_014029090.1

104. Dihydroneopterin triphosphate pyrophosphatase, EC 3.6.1.67
   2-Amino-4-hydroxy-6-(erythro-1,2,3-trihydroxypropyl)dihydropteridine triphosphate + H2O -> Dihydroneopterin monophosphate + H+ + Diphosphate  (cytosol)
   Genes: WP_014028276.1 or WP_014028648.1 or WP_014030119.1 or WP_041648786.1

105. Dihydroneopterin monophosphate dephosphorylase, EC 3.6.1.-
   Dihydroneopterin monophosphate + H2O -> Dihydroneopterin + Phosphate  (cytosol)
   Genes: WP_014028276.1 or WP_014028648.1 or WP_014028929.1 or WP_041648786.1

106. Dihydroneopterin aldolase reversible, EC 4.1.2.25
   Dihydroneopterin <-> 6-hydroxymethyl dihydropterin + Glycolaldehyde  (cytosol)
   Genes: WP_014027549.1

107. 6-hydroxymethyl-dihydropterin pyrophosphokinase, EC 2.7.6.3
   6-hydroxymethyl dihydropterin + ATP -> 6-hydroxymethyl-dihydropterin pyrophosphate + AMP + H+  (cytosol)
   Genes: WP_014029416.1

108. GTP cyclohydrolase II (25drapp), EC 3.5.4.25
   GTP + 3 H2O -> 2,5-Diamino-6-(ribosylamino)-4-(3H)-pyrimidinone 5'-phosphate + Formate + 2 H+ + Diphosphate  (cytosol)
   Genes: WP_014030052.1

109. Diaminohydroxyphosphoribosylaminopryrimidine deaminase (25drapp), EC 3.5.4.26
   2,5-Diamino-6-(ribosylamino)-4-(3H)-pyrimidinone 5'-phosphate + H+ + H2O -> 5-Amino-6-(5'-phosphoribosylamino)uracil + Ammonium  (cytosol)
   Genes: WP_041651110.1

110. 5-amino-6-(5-phosphoribosylamino)uracil reductase, EC 1.1.1.193
   5-Amino-6-(5'-phosphoribosylamino)uracil + H+ + Nicotinamide adenine dinucleotide phosphate - reduced -> 5-Amino-6-(5'-phosphoribitylamino)uracil + Nicotinamide adenine dinucleotide phosphate  (cytosol)
   Genes: WP_041651110.1

111. Pyrimidine phosphatase, EC 3.1.3.-
   5-Amino-6-(5'-phosphoribitylamino)uracil + H2O -> 4-(1-D-Ribitylamino)-5-aminouracil + Phosphate  (cytosol)

112. GTP diphosphokinase, EC 2.7.6.5
   ATP + GTP -> AMP + Guanosine 3'-diphosphate 5'-triphosphate + H+  (cytosol)

113. Guanosine 3'-diphosphate 5'-triphosphate 3'-diphosphatase, EC 3.1.7.2
   Guanosine 3'-diphosphate 5'-triphosphate + H2O -> GTP + Diphosphate  (cytosol)
   Genes: WP_041651032.1

114. Guanosine-5'-triphosphate,3'-diphosphate diphosphatase, EC 3.6.1.40
   Guanosine 3'-diphosphate 5'-triphosphate + H2O -> H+ + Phosphate + Guanosine 3',5'-bis(diphosphate)  (cytosol)
   Genes: WP_014028705.1

115. Hydroxymethylpyrimidine kinase (ATP), EC 2.7.1.49
   4-Amino-5-hydroxymethyl-2-methylpyrimidine + ATP -> 4-Amino-2-methyl-5-phosphomethylpyrimidine + ADP + H+  (cytosol)
   Genes: WP_014030548.1 or WP_041651415.1

116. Lipoyl(octanoyl) transferase
   H+ + Octanoyl-ACP (n-C8:0ACP) -> Acyl carrier protein + Octanoate (protein bound)  (cytosol)
   Genes: WP_014029844.1

117. 3-methyl-2-oxobutanoate hydroxymethyltransferase, EC 2.1.2.11
   3-Methyl-2-oxobutanoate + H2O + 5,10-Methylenetetrahydrofolate -> 2-Dehydropantoate + 5,6,7,8-Tetrahydrofolate  (cytosol)
   Genes: WP_014029418.1

118. 2-dehydropantoate 2-reductase, EC 1.1.1.169
   2-Dehydropantoate + H+ + Nicotinamide adenine dinucleotide phosphate - reduced -> Nicotinamide adenine dinucleotide phosphate + (R)-Pantoate  (cytosol)

119. NAD diphosphatase, EC 3.6.1.9
   H2O + Nicotinamide adenine dinucleotide -> AMP + 2 H+ + NMN  (cytosol)
   Genes: WP_014027562.1 or WP_014028994.1

120. Nicotinamide-nucleotide adenylyltransferase, EC 2.7.7.18
   ATP + H+ + NMN -> Nicotinamide adenine dinucleotide + Diphosphate  (cytosol)
   Genes: WP_014027607.1

121. NAD kinase, EC 2.7.1.23
   ATP + Nicotinamide adenine dinucleotide -> ADP + H+ + Nicotinamide adenine dinucleotide phosphate  (cytosol)
   Genes: WP_014028157.1

122. NAD synthase (nh3), EC 6.3.1.5
   ATP + Deamino-NAD+ + Ammonium -> AMP + H+ + Nicotinamide adenine dinucleotide + Diphosphate  (cytosol)
   Genes: WP_014028102.1

123. Octanoate non-lipoylated apo domain ligase
   ATP + H+ + Octanoate (n-C8:0) -> AMP + Octanoate (protein bound) + Diphosphate  (cytosol)
   Genes: WP_014029810.1

124. Phosphopantothenoylcysteine decarboxylase, EC 4.1.1.36
   N-((R)-4-Phosphopantothenoyl)-L-cysteine + H+ -> CO2 + Pantetheine 4'-phosphate  (cytosol)
   Genes: WP_041651104.1

125. Pantetheine-phosphate adenylyltransferase, EC 2.7.7.3
   ATP + H+ + Pantetheine 4'-phosphate -> Dephospho-CoA + Diphosphate  (cytosol)
   Genes: WP_014028029.1

126. Dephospho-CoA kinase, EC 2.7.1.24
   ATP + Dephospho-CoA -> ADP + Coenzyme A + H+  (cytosol)
   Genes: WP_014030174.1

127. Pyridoxal kinase, EC 2.7.1.35
   ATP + Pyridoxal -> ADP + H+ + Pyridoxal 5'-phosphate  (cytosol)

128. Ribosylnicotinamide kinase, EC 2.7.1.22
   ATP + N Ribosylnicotinamide C11H15N2O5 -> ADP + H+ + NMN  (cytosol)

129. Tyrosine lyase, EC 4.1.99.19
   S-Adenosyl-L-methionine + Nicotinamide adenine dinucleotide phosphate - reduced + L-Tyrosine -> P-Cresol + 5'-Deoxyadenosine + Dehydroglycine + H+ + L-Methionine + Nicotinamide adenine dinucleotide phosphate  (cytosol)
   Genes: WP_014028535.1

Subsystem: Cofactor and Prosthetic Group Biosynthesis